Trehalose biosynthesis in Humitalea rosea

Class: Glycan biosynthesis. Proteins placed by automatic annotation (unreviewed entries).

Member: trehalose-phosphatase (EC 3.1.3.12). Genes: C8P66_11353 (A0A2W7ID46)
  alpha,alpha-trehalose 6-phosphate + H2O = alpha,alpha-trehalose + phosphate [RHEA:23420]
Other members. Genes: C8P66_102209 (A0A2W7ISF3)
